Organism: Clostridium combesii. Proteins placed by automatic annotation (unreviewed entries).

Sub-pathway: L-threonine from L-aspartate
Step 1 of 5: aspartate kinase (EC 2.7.2.4). Genes: CS538_16645 (A0A2G7H6S9), CS538_14070 (A0A2G7HDP3), CS538_09195 (A0A2G7HJ08)
  L-aspartate + ATP = 4-phospho-L-aspartate + ADP [RHEA:23776]
Step 2 of 5: aspartate-semialdehyde dehydrogenase (EC 1.2.1.11). Genes: asd (CS538_16075, A0A2G7H719)
  L-aspartate 4-semialdehyde + phosphate + NADP(+) = 4-phospho-L-aspartate + NADPH + H(+) [RHEA:24284]
Step 3 of 5: homoserine dehydrogenase (EC 1.1.1.3). Genes: CS538_14075 (A0A2G7HDP5), CS538_03820 (A0A2G7HKI3)
  L-homoserine + NADP(+) = L-aspartate 4-semialdehyde + NADPH + H(+) [RHEA:15761]
Step 4 of 5: homoserine kinase (EC 2.7.1.39). Genes: thrB (CS538_14065, A0A2G7HDP1)
  L-homoserine + ATP = O-phospho-L-homoserine + ADP + H(+) [RHEA:13985]

Pathway: L-threonine biosynthesis (amino-acid biosynthesis) in Clostridium combesii.
